Glutathione metabolism in Aurantiacibacter rhizosphaerae

Class: Sulfur metabolism. Proteins placed by automatic annotation (unreviewed entries).

Member: glutathione gamma-glutamate hydrolase (EC 3.4.19.13); gamma-glutamyltransferase (EC 2.3.2.2). Genes: ggt (GRF63_00605, A0A844X9F7)
  an S-substituted glutathione + H2O = an S-substituted L-cysteinylglycine + L-glutamate [RHEA:59468]
  glutathione + H2O = L-cysteinylglycine + L-glutamate [RHEA:28807]
  an N-terminal (5-L-glutamyl)-[peptide] + an alpha-amino acid = 5-L-glutamyl amino acid + an N-terminal L-alpha-aminoacyl-[peptide] [RHEA:23904]
